Drug metabolism - other enzymes in unclassified Oscillibacter (metagenomic species pangenome msp_0841)
Subsystem of Gut microbiome atlas model msp_0841, a genome-scale metabolic model of unclassified Oscillibacter (metagenomic species pangenome msp_0841). It holds 12 reactions.
The model file names no subsystems; reactions are grouped by the subsystem or pathway that their identifiers have in BiGG, VMH, KEGG or MetaCyc, so a group may be only a fragment of its pathway.

1. 5'-deoxy-5-fluorocytidine aminohydrolase, EC 3.5.4.5
   NH3 + Doxifluridine → H2O + H+ + 5'-Deoxy-5-fluorocytidine  (cytosol)

2. 5,6-dihydro-5-fluorouracil amidohydrolase, EC 3.5.2.2
   H2O + 5-Fluorodihydrouracil → H+ + 2-Fluoro-3-ureidopropionic acid  (cytosol)

3. alpha-fluoro-beta-ureidopropionic acid amidohydrolase, EC 3.5.1.6
   H2O + 2 H+ + 2-Fluoro-3-ureidopropionic acid → CO2 + NH3 + alpha-Fluoro-beta-alanine  (cytosol)

4. 5-fluorouridine:phosphate alpha-D-ribosyltransferase, EC 2.4.2.3
   Ribose 1-phosphate + 5-FU ⇌ Phosphate + H+ + 5-Fluorouridine  (cytosol)

5. ATP:5-fluorouridine 5'-phosphotransferase, EC 2.7.1.48
   ATP + 5-Fluorouridine ⇌ ADP + 5-Fluorouridine monophosphate  (cytosol)

6. 5-fluorouridine monophosphate:diphosphate, EC 2.4.2.10
   PRPP + 5-FU → PPi + 5-Fluorouridine monophosphate  (cytosol)

7. ATP:5-fluorodeoxyuridine 5'-phosphotransferase, EC 2.7.1.21
   ATP + Floxuridine → ADP + 5-Fluorodeoxyuridine monophosphate  (cytosol)

8. 6-thioinosine 5'-monophosphate:diphosphate, EC 2.4.2.8
   PRPP + Mercaptopurine ⇌ PPi + 6-Thioinosine 5'-monophosphate  (cytosol)

9. 6-thioinosine 5'-monophosphate:NAD+ oxidoreductase, EC 1.1.1.205
   H2O + NAD + 6-Thioinosine 5'-monophosphate ⇌ NADH + H+ + 6-Thioxanthine 5'-monophosphate  (cytosol)

10. 6-methylthiopurine 5'-monophosphate ribonucleotide:diphosphate, EC 2.4.2.8
   PRPP + 6-Methylmercaptopurine → PPi + 6-Methylthioinosine-5'-monophosphate  (cytosol)

11. 6-thioguanosine monophosphate:diphosphate, EC 2.4.2.8
   PRPP + Thioguanine ⇌ PPi + 6-Thioguanosine monophosphate  (cytosol)

12. 6-thioxanthine 5'-monophosphate:L-glutamine amido-ligase, EC 6.3.5.2
   PPi + AMP + L-Glutamate + H+ + 6-Thioguanosine monophosphate → H2O + ATP + L-Glutamine + 6-Thioxanthine 5'-monophosphate  (cytosol)